Organism: Candidatus Defluviicoccus seviourii. Proteins placed by automatic annotation (unreviewed entries).

Sub-pathway: heme O from protoheme
Step 1 of 1: heme o synthase (EC 2.5.1.141). Genes: ctaB (DF3PA_110043, A0A564WAK4)
  heme b + (2E,6E)-farnesyl diphosphate + H2O = Fe(II)-heme o + diphosphate [RHEA:28070]

Pathway: heme O biosynthesis (porphyrin-containing compound metabolism) in Candidatus Defluviicoccus seviourii.
